Glycolysis in Rhodovarius crocodyli

Class: Carbohydrate degradation. Proteins placed by automatic annotation (unreviewed entries).

Sub-pathway: D-glyceraldehyde 3-phosphate and glycerone phosphate from D-glucose
Step 2 of 4: glucose-6-phosphate isomerase (EC 5.3.1.9). Genes: pgi (EOD42_15135, A0A437MD96)
  alpha-D-glucose 6-phosphate = beta-D-fructose 6-phosphate [RHEA:11816]

Sub-pathway: D-glyceraldehyde 3-phosphate from glycerone phosphate
Step 1 of 1: triose-phosphate isomerase (EC 5.3.1.1). Genes: tpiA (EOD42_24470, A0A437LX15)
  D-glyceraldehyde 3-phosphate = dihydroxyacetone phosphate [RHEA:18585]

Sub-pathway: pyruvate from D-glyceraldehyde 3-phosphate
Step 2 of 5: phosphoglycerate kinase (EC 2.7.2.3). Genes: pgk (EOD42_02100, A0A437MMS3)
  (2R)-3-phosphoglycerate + ATP = (2R)-3-phospho-glyceroyl phosphate + ADP [RHEA:14801]
Step 3 of 5: phosphoglycerate mutase (2,3-diphosphoglycerate-dependent) (EC 5.4.2.11); phosphoglycerate mutase (2,3-diphosphoglycerate-independent) (EC 5.4.2.12). Genes: gpmI (EOD42_09500, A0A437MG72)
  (2R)-2-phosphoglycerate = (2R)-3-phosphoglycerate [RHEA:15901]
Step 4 of 5: phosphopyruvate hydratase (EC 4.2.1.11). Genes: eno (EOD42_02665, A0A437MN13)
  (2R)-2-phosphoglycerate = phosphoenolpyruvate + H2O [RHEA:10164]
Step 5 of 5: pyruvate kinase (EC 2.7.1.40). Genes: pyk (EOD42_18760, A0A437M3H3)
  pyruvate + ATP = phosphoenolpyruvate + ADP + H(+) [RHEA:18157]
